Organism: Salvia bowleyana
Source: MapMan bin assignment (PLAZA 5.0)

Genes assigned to this bin (1):
- SalBow5G3088

MapMan bin: Cell cycle organisation > cytokinesis > phragmoplast disassembly > NACK-PQR signalling pathway > microtubule-destabilizing kinesin (NACK)
Identifier: 13.4.4.1.1
Parent bin: Cell cycle organisation > cytokinesis > phragmoplast disassembly > NACK-PQR signalling pathway
